Protein lipoylation via endogenous pathway in Sporisorium scitamineum

Class: Protein modification. Proteins placed by automatic annotation (unreviewed entries).

Sub-pathway: protein N(6)-(lipoyl)lysine from octanoyl-[acyl-carrier-protein]
Step 2 of 2: lipoyl synthase (EC 2.8.1.8). Genes: SSCI77720.1 (A0A0F7SDE3)
  [[Fe-S] cluster scaffold protein carrying a second [4Fe-4S](2+) cluster] + N(6)-octanoyl-L-lysyl-[protein] + 2 oxidized [2Fe-2S]-[ferredoxin] + 2 S-adenosyl-L-methionine + 4 H(+) = [[Fe-S] cluster scaffold protein] + N(6)-[(R)-dihydrolipoyl]-L-lysyl-[protein] + 4 Fe(3+) + 2 hydrogen sulfide + 2 5'-deoxyadenosine + 2 L-methionine + 2 reduced [2Fe-2S]-[ferredoxin] [RHEA:16585]

Not placed at a step:
Other members. Genes: SSCI00220.1 (A0A0F7RRU3)
